Proline degradation in Kutzneria albida DSM 43870

Genome GCF_000525635.1 (Actinomycetota); 2 of 2 orthologous groups present.

- AdhE, Succinate-semialdehyde dehydrogenase (COG1012; EC 1.2.1.16): KALB_RS05860 (WP_025354792.1, 472 aa), KALB_RS06095 (WP_025354836.1, 432 aa), KALB_RS07010 (WP_025355012.1, 453 aa), KALB_RS07545 (WP_025355115.1, 476 aa), KALB_RS10250 (WP_025355629.1, 488 aa), KALB_RS10255 (WP_025355630.1, 492 aa), KALB_RS10360 (WP_025355650.1, 675 aa), KALB_RS10670 (WP_025355711.1, 500 aa), KALB_RS10920 (WP_025355760.1, 485 aa), KALB_RS11815 (WP_025355924.1, 530 aa), KALB_RS13695 (WP_025356284.1, 459 aa), KALB_RS14060 (WP_025356352.1, 521 aa), KALB_RS15705 (WP_025356664.1, 489 aa), KALB_RS15945 (WP_025356710.1, 541 aa), KALB_RS16295 (WP_275451577.1, 501 aa), KALB_RS16945 (WP_025356906.1, 503 aa), KALB_RS23320 (WP_025358123.1, 477 aa), KALB_RS28000 (WP_025358997.1, 451 aa), KALB_RS28070 (WP_025359011.1, 490 aa), KALB_RS29565 (WP_025359295.1, 478 aa), KALB_RS29585 (WP_025359299.1, 503 aa), KALB_RS30380 (WP_025359449.1, 507 aa), KALB_RS31825 (WP_025359722.1, 473 aa), KALB_RS33780 (WP_081789665.1, 514 aa), KALB_RS37215 (WP_025360762.1, 505 aa), KALB_RS39375 (WP_148309826.1, 481 aa), KALB_RS39380 (WP_025361183.1, 286 aa), KALB_RS40025 (WP_025361306.1, 485 aa), KALB_RS42005 (WP_025361682.1, 497 aa)
  (1) succinate semialdehyde + NADP(+) + H2O = succinate + NADPH + 2 H(+). (2) succinate semialdehyde + NAD(+) + H2O = succinate + NADH + 2 H(+)
- PutA, Proline dehydrogenase (COG0506; EC 1.5.5.2): KALB_RS15950 (WP_025356711.1, 309 aa), KALB_RS41145 (WP_025361518.1, 308 aa)
  L-proline + a quinone = (S)-1-pyrroline-5-carboxylate + a quinol + H(+)
